Phagosome - Caenorhabditis elegans (nematode)
KEGG pathway cel04145
Organism: Caenorhabditis elegans (nematode) (Eukaryotes > Animals > other Ecdysozoa > Nematodes)
Derived from the reference map by orthology, which does not show that the pathway is active here.
Class: Cellular Processes > Transport and catabolism

Phagocytosis is the process of taking in relatively large particles by a cell, and is a central mechanism in the tissue remodeling, inflammation, and defense against infectious agents. A phagosome is formed when the specific receptors on the phagocyte surface recognize ligands on the particle surface. After formation, nascent phagosomes progressively acquire digestive characteristics. This maturation of phagosomes involves regulated interaction with the other membrane organelles, including recycling endosomes, late endosomes and lysosomes. The fusion of phagosomes and lysosomes releases toxic products that kill most bacteria and degrade them into fragments. However, some bacteria have strategies to escape the bactericidal mechanisms associated with phagocytosis and survive within host phagocytes.

## Interactions and regulation
- Key: -> activation, -| inhibition, => induced expression, =| repressed expression, --- binding, -+- dissociation, ..> indirect effect, -/- lost interaction, ... state change.
- the complex of eea-1 + rab-5 --- vps-34
- the complex of rab-7 + dyci-1 group (dyci-1, dli-1, che-3, dhc-1) --- the complex of mec-12 group (mec-12, tba-2, tba-5, tba-1, tba-6, tba-9, tba-4, tba-7, tba-8) + tbb-4 group (tbb-4, tbb-2, ben-1, tbb-1, tbb-6, mec-7)
- mec-12 group --- tbb-4 group

## Genes
- vps-34 (CELE_B0025.1): Phosphatidylinositol 3-kinase catalytic subunit type 3 [K00914; EC 2.7.1.137]
- tbb-4 (CELE_B0272.1): Tubulin beta-4 chain [K07375]
- lmp-1 (CELE_C03B1.12): LAMP family protein lmp-1 [K06528]
- hgrs-1 (CELE_C07G1.5): Hepatocyte growth factor-regulated tyrosine kinase substrate [K12182]
- ced-10 (CELE_C09G12.8): Ras-related protein ced-10 [K04392]
- dyci-1 (CELE_C17H12.1): WD_REPEATS_REGION domain-containing protein [K10415]
- vha-8 (CELE_C17H12.14): V-type proton ATPase subunit E [K02150]
- vha-7 (CELE_C26H9A.1): V-type proton ATPase 116 kDa subunit a 4 [K02154]
- vha-16 (CELE_C30F8.2): V-type proton ATPase subunit [K02146]
- mig-2 (CELE_C35C5.4): Ras-related C3 botulinum toxin substrate 1 [K04392]
- tbb-2 (CELE_C36E8.5): Tubulin beta-2 chain [K07375]
- dli-1 (CELE_C39E9.14): Dynein light intermediate chain [K10416]
- mec-12 (CELE_C44B11.3): Detyrosinated tubulin alpha-3 chain [K07374]
- tba-2 (CELE_C47B2.3): Tubulin alpha-2 chain [K07374]
- ben-1 (CELE_C54C6.2): Tubulin beta chain [K07375]
- tba-5 (CELE_F16D3.1): Tubulin alpha chain [K07374]
- che-3 (CELE_F18C12.1): Cytoplasmic dynein 2 heavy chain 1 [K10414]
- vha-12 (CELE_F20B6.2): V-type proton ATPase subunit B 1 [K02147]
- tba-1 (CELE_F26E4.8): Tubulin alpha chain [K07374]
- sec-61.G (CELE_F32D8.6): Protein transport protein Sec61 subunit gamma [K07342]
- tba-6 (CELE_F32H2.9): Tubulin alpha chain [K07374]
- vha-5 (CELE_F35H10.4): V-type proton ATPase 116 kDa subunit a 2 [K02154]
- tba-9 (CELE_F40F4.5): Tubulin alpha chain [K07374]
- tba-4 (CELE_F44F4.11): Tubulin alpha chain [K07374]
- vha-10 (CELE_F46F11.5): putative V-type proton ATPase subunit G [K02152]
- vha-17 (CELE_F49C12.13): V-type proton ATPase subunit e [K02153]
- vha-18 (CELE_F52E1.10): putative V-type proton ATPase subunit H 1 [K02144]
- sec-22 (CELE_F55A4.1): Vesicle-trafficking protein SEC22b [K08517]
- vha-14 (CELE_F55H2.2): V-type proton ATPase subunit D [K02149]
- tbb-1 (CELE_K01G5.7): Tubulin beta chain [K07375]
- rac-2 (CELE_K03D3.10): Ras-related protein rac-2 [K04392]
- act-4 (CELE_M03F4.2): Actin-4 [K05692]
- vha-2 (CELE_R10E11.2): V-type proton ATPase 16 kDa proteolipid subunit c 3 [K02155]
- vha-1 (CELE_R10E11.8): V-type proton ATPase 16 kDa proteolipid subunit c 1 [K02155]
- vha-4 (CELE_T01H3.1): V-type proton ATPase 21 kDa proteolipid subunit c'' [K03661]
- cpl-1 (CELE_T03E6.7): Cathepsin L-like [K01365; EC 3.4.22.15]
- act-3 (CELE_T04C12.4): Actin-3 [K05692]
- act-2 (CELE_T04C12.5): Actin-2 [K05692]
- act-1 (CELE_T04C12.6): Actin-1 [K05692]
- tbb-6 (CELE_T04H1.9): Tubulin beta chain [K07375]
- eea-1 (CELE_T10G3.5): FYVE-type domain-containing protein [K12478]
- syx-18 (CELE_T10H9.3): t-SNARE coiled-coil homology domain-containing protein [K08492]
- vha-15 (CELE_T14F9.1): putative V-type proton ATPase subunit H 2 [K02144]
- dhc-1 (CELE_T21E12.4): Dynein heavy chain, cytoplasmic [K10413]
- act-5 (CELE_T25C8.2): Actin [K05692]
- tba-7 (CELE_T28D6.2): Tubulin alpha chain [K07374]
- vha-6 (CELE_VW02B12L.1): V-type proton ATPase 116 kDa subunit a 3 [K02154]
- rab-7 (CELE_W03C9.3): Ras-related protein Rab-7a [K07897; EC 3.6.5.2]
- spe-5 (CELE_Y110A7A.12): V-type proton ATPase subunit B 2 [K02147]
- crt-1 (CELE_Y38A10A.5): Calreticulin [K08057]
- vha-11 (CELE_Y38F2AL.3): V-type proton ATPase subunit C [K02148]
- vha-3 (CELE_Y38F2AL.4): V-type proton ATPase 16 kDa proteolipid subunit 2/3 [K02155]
- sec-61.B (CELE_Y38F2AR.9): Protein transport protein Sec61 subunit beta [K09481]
- vha-13 (CELE_Y49A3A.2): V-type proton ATPase catalytic subunit A [K02145; EC 7.1.2.2]
- vha-19 (CELE_Y55H10A.1): V-type proton ATPase subunit S1 [K03662]
- sec-61.A (CELE_Y57G11C.15): Translocon Sec61/SecY plug domain-containing protein [K10956]
- pat-3 (CELE_ZK1058.2): Integrin beta pat-3 [K05719]
- mec-7 (CELE_ZK154.3): Tubulin beta-1 chain [K07375]
- cnx-1 (CELE_ZK632.6): Calnexin [K08054]
- unc-32 (CELE_ZK637.8): V-type proton ATPase 116 kDa subunit a 1 [K02154]
- tba-8 (CELE_ZK899.4): Tubulin alpha-8 chain [K07374]
- vha-9 (CELE_ZK970.4): putative V-type proton ATPase subunit F [K02151]
